Glycerophospholipid metabolism in Streptomyces gardneri

Class: Membrane lipid metabolism. Proteins placed by automatic annotation (unreviewed entries).

Member: glycerol-3-phosphate dehydrogenase [NAD(P)(+)] (EC 1.1.1.94); glycerol-3-phosphate dehydrogenase (NAD(+)) (EC 1.1.1.8). Genes: gpsA (SGA01_78640, A0A4Y3RY90)
  sn-glycerol 3-phosphate + NAD(+) = dihydroxyacetone phosphate + NADH + H(+) [RHEA:11092]
  sn-glycerol 3-phosphate + NADP(+) = dihydroxyacetone phosphate + NADPH + H(+) [RHEA:11096]
